Organism: Anaerococcus lactolyticus ATCC 51172. Proteins placed by automatic annotation (unreviewed entries).

Sub-pathway: L-cysteine from L-serine
Step 1 of 2: serine O-acetyltransferase (EC 2.3.1.30). Genes: cysE (HMPREF0072_0394, C2BDH4)
  L-serine + acetyl-CoA = O-acetyl-L-serine + CoA [RHEA:24560]
Step 2 of 2: cysteine synthase (EC 2.5.1.47). Genes: cysK (HMPREF0072_0395, C2BDH5)
  O-acetyl-L-serine + hydrogen sulfide = L-cysteine + acetate [RHEA:14829]

Pathway: L-cysteine biosynthesis (amino-acid biosynthesis) in Anaerococcus lactolyticus ATCC 51172.
